Cellular respiration > pyruvate oxidation > mitochondrial pyruvate dehydrogenase complex > component E1 heterodimer > subunit alpha
Lupinus albus, MapMan bin assignment (PLAZA 5.0)

Identifier: 2.2.1.1.1
Parent bin: Cellular respiration > pyruvate oxidation > mitochondrial pyruvate dehydrogenase complex > component E1 heterodimer

Genes assigned to this bin (4):
- Lalb_Chr09g0326581
- Lalb_Chr05g0217321
- Lalb_Chr16g0382581
- Lalb_Chr05g0230091
